pre-mRNA splicing

Organism: Dictyostelium discoideum
Source: Reactome R-DDI-72163; GO: mRNA splicing, via spliceosome (GO:0000398)

Inferred computationally, by protein orthology, from the curated human pathway; names of forms and residue numbers follow that pathway's proteins.

Evidence (PubMed): 23222130, 30705154, 30975767, 30728453, 11101529, 18322460, 28781166, 10882114, 11233976, 22961380, 29360106, 31409651, 32179686, 14713954, 28502770, 16809785, 2176635, 24304693, 32494006, 22959432, 2558966, 31794245, 22365833, 21536652, 14625303, 12414731, 11014198, 8608946, 19536130, 22110043, 27377154, 17095540, 9731529, 17332742, 32329775, 30602541, 33243851, 9524131, 12477934, 26420826, 21441581, 24448447, 25555158, 9539711, 23236153, 9242493, 18593880, 32717639, 26969736, 31815536, 12411573, 2963332, 27683217, 24914973, 12176931, 20980672, 11991638, 19165350, 10454621, 29361316, 29301961, 20423332, 19103666, 28062851, 30765414, 9016565, 3757028, 32517083, 9701291, 30315277, 23345524

Parent pathway: mRNA Splicing

Steps (the source gives no order):

Step 1: First catalytic step of mRNA splicing
Equation: Spliceosomal B* complex => Spliceosomal C complex
Compartment: nucleoplasm
Catalyst: Spliceosomal B* complex, first spliceosomal transesterification activity
Where:
  Spliceosomal B* complex = complex of Homologues of ALYREF, PSAP complex, U2 12S snRNP, CCDC12 (DDB_G0292648), PRP19-CDC5L complex, YJU2, WDR70 (DDB_G0283495), UPF3B (DDB_G0292240), PPIL3, U5 snRNP (no DDX23,PRPF6,TXNL4A), PPIL4 (DDB_G0292710), PPIL2, Ghost homologue of NSRP1, SRRT (DDB_G0277375), U6 snRNA:2Mg2+, capped, methylated, polyadenylated pre-mRNP:CBC complex, CDC40, Homologues of PPIG, PRP19-CDC5L related complex, helD, CWC22 (DDB_G0267796), SYF2, GPATCH1 (DDB_G0281261), CWC25 (DDB_G0283901), Ghost homologue of SRRM2, Ghost homologue of SRRM1, uap56, SKIV2L2 (DDB_G0275633), Core EJC, DHX35, Homologues of DDX5, PPWD1, cypE
  Homologues of ALYREF = any of ALYREF (DDB_G0285363), ALYREF (DDB_G0285361)
  PSAP complex = complex of RNPS1 (DDB_G0289053), PNN (DDB_G0282087), SAP18 (DDB_G0285057)
  U2 12S snRNP = complex of Ghost homologue of PUF60, RBM17 (DDB_G0270450), SNRPB2, Ghost homologue of U2 snRNA, SNRPA1, snRNP Sm core complex, Ghost homologue of CHERP, U2SURP (DDB_G0281687), PHF5A, DDX46 (helB1), SMNDC1 (DDB_G0293636), DHX15
  snRNP Sm core complex = complex of SNRPD2, 2xMe-SNRPD1, SNRPE, Me2-R108,R112-SNRPB, SNRPF, SNRPG, 2xMe-SNRPD3
  2xMe-SNRPD1: with 2 x monomethylated residue
  Me2-R108,R112-SNRPB: with symmetric dimethyl-L-arginine at 108, symmetric dimethyl-L-arginine at 112
  2xMe-SNRPD3: with 2 x monomethylated residue
  PRP19-CDC5L complex = complex of 4 prp19, Ghost homologue of WBP11, spf27, ctnnbl1, Ghost homologue of PQBP1, PLRG1, Homologues of HSPA8, CDC5L, Homologues of CWC15
  Homologues of HSPA8 = any of hspB(2-646), HSPA8 (DDB_G0293678), HSPA8 (DDB_G0293674), HSPA8 (DDB_G0285709), HSPA8 (hspE-1)
  Homologues of CWC15 = any of cwc15-2, cwc15-1
  U5 snRNP (no DDX23,PRPF6,TXNL4A) = complex of EFTUD2, snrnp40, snRNP Sm core complex, SNRNP200 (ascc3l), PRPF8, Ghost homologue of U5 snRNA
  U6 snRNA:2Mg2+ = complex of Ghost homologue of U6 snRNA, 2 Mg2+
  capped, methylated, polyadenylated pre-mRNP:CBC complex = complex of capped, methylated, polyadenylated pre-mRNA:CBC Complex, Alternative Splicing Factors
  capped, methylated, polyadenylated pre-mRNA:CBC Complex = complex of 3'-polyadenylated, capped pre-mRNA, RNA Polymerase II holoenzyme complex (hyperphosphorylated):TFIIF complex, Cap Binding Complex (CBC)
  RNA Polymerase II holoenzyme complex (hyperphosphorylated):TFIIF complex = complex of RNA Polymerase II holoenzyme complex (hyperphosphorylated), TFIIF
  RNA Polymerase II holoenzyme complex (hyperphosphorylated) = complex of POLR2K, POLR2B, p-S2,S5(CTD)-POLR2A (polr2a), POLR2H, POLR2L, POLR2C, POLR2J, POLR2F, POLR2D, POLR2G, POLR2I (rpb9), POLR2E
  p-S2,S5(CTD)-POLR2A (polr2a): with O-phospho-L-serine at 1843, O-phospho-L-serine at 1847, O-phospho-L-serine at 1850, O-phospho-L-serine at 1857, O-phospho-L-serine at 1861, O-phospho-L-serine at 1864, O-phospho-L-serine at 1868, O-phospho-L-serine at 1871, O-phospho-L-serine at 1875, O-phospho-L-serine at 1878, O-phospho-L-serine at 1882, O-phospho-L-serine at 1889, O-phospho-L-serine at 1892, O-phospho-L-serine at 1896, O-phospho-L-serine at 1899, O-phospho-L-serine at 1906, O-phospho-L-serine at 1910, O-phospho-L-serine at 1913, O-phospho-L-serine at 1917, O-phospho-L-serine at 1920, O-phospho-L-serine at 1924, O-phospho-L-serine at 1927, O-phospho-L-serine at 1931, O-phospho-L-serine at 1934
  TFIIF = complex of GTF2F2, GTF2F1
  Cap Binding Complex (CBC) = complex of NCBP2, NCBP1
  Alternative Splicing Factors = any of PCBP1 (DDB_G0291059), PCBP2 (DDB_G0291059), PTBP1 (DDB_G0284321), RBMX (DDB_G0290307), shuttling HNRNPs, TRA2B (DDB_G0290307), RBM10 (DDB_G0269006)
  shuttling HNRNPs = any of HNRNPD (DDB_G0279695), HNRNPK (DDB_G0291059), HNRNPL (DDB_G0278105), HNRNPM (DDB_G0284167)
  Homologues of PPIG = any of ppiD, ppiA, cypB(1-754), cypD
  PRP19-CDC5L related complex = complex of RBM22 (DDB_G0290649), snwA, XAB2, ZNF830 (DDB_G0279177), ISY1, CRNKL1, BUD31, cypB(1-301), PRCC (DDB_G0289963), AQR
  Core EJC = complex of EIF4A3 (tifA)(1-411), Ghost homologue of CASC3, Magoh-Y14 complex
  Magoh-Y14 complex = complex of MAGOH, RBM8A
  Homologues of DDX5 = any of DDX5 (DDB_G0293064), DDX5 (ddx17)
  Spliceosomal C complex = complex of Homologues of ALYREF, PSAP complex, U2 12S snRNP, CCDC12 (DDB_G0292648), mRNA 5' exon:CBC complex, PRP19-CDC5L complex, mRNA intron lariat, 3'exon:RNA Polymerase II, YJU2, WDR70 (DDB_G0283495), UPF3B (DDB_G0292240), PPIL3, U5 snRNP (no DDX23,PRPF6,TXNL4A), PPIL4 (DDB_G0292710), Alternative Splicing Factors, PPIL2, Ghost homologue of NSRP1, SRRT (DDB_G0277375), U6 snRNA:2Mg2+, CDC40, Homologues of PPIG, PRP19-CDC5L related complex, helD, CWC22 (DDB_G0267796), SYF2, GPATCH1 (DDB_G0281261), CWC25 (DDB_G0283901), Ghost homologue of SRRM2, Ghost homologue of SRRM1, uap56, SKIV2L2 (DDB_G0275633), Core EJC, DHX35, Homologues of DDX5, PPWD1, cypE
  mRNA 5' exon:CBC complex = complex of Ghost homologue of mRNA 5' exon, Cap Binding Complex (CBC)
  mRNA intron lariat, 3'exon:RNA Polymerase II = complex of Ghost homologue of mRNA intron lariat, 3' exon, RNA Polymerase II holoenzyme complex (hyperphosphorylated):TFIIF complex
Evidence (PubMed): 24448447, 30765414, 12411573, 21536652, 29301961, 12414731, 12176931, 20980672, 11991638

Step 2: Second catalytic step of mRNA splicing
Equation: Spliceosomal C* complex + LENG1 (DDB_G0285715) + C9orf78 (DDB_G0268774) + NKAP (DDB_G0269284) => PPIL4 (DDB_G0292710) + prp18 + PPIL2 + uap56 + SKIV2L2 (DDB_G0275633) + Spliceosomal P complex
Compartment: nucleoplasm
Catalyst: Spliceosomal C* complex, second spliceosomal transesterification activity
Where:
  Spliceosomal C* complex = complex of Homologues of ALYREF, PSAP complex, U2 12S snRNP, CCDC12 (DDB_G0292648), mRNA 5' exon:CBC complex, PRP19-CDC5L complex, mRNA intron lariat, 3'exon:RNA Polymerase II, slu7, UPF3B (DDB_G0292240), PPIL3, U5 snRNP (no DDX23,PRPF6,TXNL4A), PPIL4 (DDB_G0292710), Alternative Splicing Factors, PPIL2, fam50, SRRT (DDB_G0277375), U6 snRNA:2Mg2+, PRKRIP1 (DDB_G0271728), CDC40, Homologues of PPIG, Ghost homologue of STEEP1, PRP19-CDC5L related complex, fam32, CWC22 (DDB_G0267796), CACTIN (DDB_G0279317), DHX8, DDX41, SYF2, Ghost homologue of SRRM2, Ghost homologue of SRRM1, Ghost homologue of SDE2, prp18, uap56, SKIV2L2 (DDB_G0275633), Core EJC, Homologues of DDX5, PPWD1, cypE
  Spliceosomal P complex = complex of U2 12S snRNP, C9orf78 (DDB_G0268774), CCDC12 (DDB_G0292648), PRP19-CDC5L complex, slu7, spliced mRNA:EJC:CBC complex:Alternative splicing factor, U5 snRNP (no DDX23,PRPF6,TXNL4A), PPIL3, fam50, SRRT (DDB_G0277375), U6 snRNA:2Mg2+, PRKRIP1 (DDB_G0271728), CDC40, Homologues of PPIG, Ghost homologue of STEEP1, PRP19-CDC5L related complex, fam32, CWC22 (DDB_G0267796), CACTIN (DDB_G0279317), LENG1 (DDB_G0285715), DHX8, DDX41, SYF2, Ghost homologue of excised intron containing lariat, Ghost homologue of SRRM2, Ghost homologue of SDE2, NKAP (DDB_G0269284), Homologues of DDX5, PPWD1, cypE
  spliced mRNA:EJC:CBC complex:Alternative splicing factor = complex of Ghost homologue of mRNA spliced exons, Alternative Splicing Factors, RNA Polymerase II holoenzyme complex (hyperphosphorylated):TFIIF complex, Cap Binding Complex (CBC), EJC
  EJC = complex of Homologues of ALYREF, PSAP complex, UPF3B (DDB_G0292240), Ghost homologue of SRRM1, Core EJC
Evidence (PubMed): 23222130, 30705154, 16314458, 28076346, 30728453, 14625303, 17606899, 11014198, 23345524, 28502770

Participating genes (107): DDB_G0267796, DDB_G0268774, DDB_G0269006, DDB_G0269284, DDB_G0270450, DDB_G0271728, DDB_G0275633, DDB_G0277375, DDB_G0278105, DDB_G0279177, DDB_G0279317, DDB_G0279695, DDB_G0281261, DDB_G0281687, DDB_G0282087, DDB_G0283495, DDB_G0283901, DDB_G0284167, DDB_G0284321, DDB_G0285057, DDB_G0285361, DDB_G0285363, DDB_G0285709, DDB_G0285715, DDB_G0289053, DDB_G0289963, DDB_G0290307, DDB_G0290649, DDB_G0291059, DDB_G0292240, DDB_G0292648, DDB_G0292710, DDB_G0293064, DDB_G0293636, DDB_G0293674, DDB_G0293678, aqr, ascc3l, bud31, cdc40, cdc5l, crnkl1, ctnnbl1, cwc15-1, cwc15-2, cypB, cypD, cypE, ddx17, ddx41, dhx15, dhx35, dhx8, eftud2, fam32, fam50, gtf2f1, gtf2f2, helB1, helD, hspB, hspE-1, isy1, magoh, ncbp1, ncbp2, phf5a, plrg1, polr2a, polr2b, polr2c, polr2d, polr2e, polr2f, polr2g, polr2h, polr2j, polr2k, polr2l, ppiA, ppiD, ppil2, ppil3, ppwd1, prp18, prp19, prpf8, rbm8A, rpb9, slu7, snrnp40, snrpA1, snrpD1, snrpD3, snrpE, snrpG, snrpb, snrpb2, snrpd2, snrpf, snwA, spf27, syf2, tifA, uap56, xab2, yju2